# Glycerolipid metabolism - Psychroserpens ponticola
KEGG pathway ppon00561
Organism: Psychroserpens ponticola (Prokaryotes > Bacteria > Bacteroidota > Psychroserpens)
Derived from the reference map by orthology, which does not show that the pathway is active here.
Class: Metabolism > Lipid metabolism

Reactions
- 1-Acyl-sn-glycerol 3-phosphate => Phosphatidate. Phosphatidate + CoA <=> 1-Acyl-sn-glycerol 3-phosphate + Acyl-CoA (R02241, EC 2.3.1.51). Catalysed by 1-acyl-sn-glycerol-3-phosphate acyltransferase: MUN68_016040, MUN68_016255.
- 1,2-Diacyl-sn-glycerol => Phosphatidate. ATP + 1,2-Diacyl-sn-glycerol <=> ADP + Phosphatidate (R02240, EC 2.7.1.107). Catalysed by diacylglycerol kinase (ATP): MUN68_004495, MUN68_005370.
- D-Glyceraldehyde <=> D-Glycerate. D-Glyceraldehyde + NAD+ + H2O <=> D-Glycerate + NADH + H+ (R01752, EC 1.2.1.3). Catalysed by aldehyde dehydrogenase (NAD+): MUN68_000640, MUN68_010430.
